Protein biosynthesis > translation initiation > Pre-Initiation Complex (PIC) module > eIF3 mRNA-to-PIC binding complex > component eIF3b
Oropetium thomaeum, MapMan bin assignment (PLAZA 5.0)

Identifier: 17.4.1.3.2
Parent bin: Protein biosynthesis > translation initiation > Pre-Initiation Complex (PIC) module > eIF3 mRNA-to-PIC binding complex

Genes assigned to this bin (2):
- Ot_Chr1_g20097
- Ot_Chr2_g05473
